MapMan bin: Phytohormone action > salicylic acid > biosynthesis
Species: Cardamine hirsuta
Database: MapMan bin assignment (PLAZA 5.0)
Identifier: 11.8.1
Parent bin: Phytohormone action > salicylic acid
Child terms with annotated genes: Phytohormone action > salicylic acid > biosynthesis > isochorismate synthase (2)

Phytohormone action > salicylic acid > biosynthesis > isochorismate synthase (2):
CARHR019520 CARHR068010
